Organism: Moorena bouillonii PNG. Proteins placed by automatic annotation (unreviewed entries).

Member: fructose-bisphosphatase (EC 3.1.3.11); sedoheptulose-bisphosphatase (EC 3.1.3.37). Genes: BJP37_06055 (A0A1U7MY75)
  beta-D-fructose 1,6-bisphosphate + H2O = beta-D-fructose 6-phosphate + phosphate [RHEA:11064]
  D-sedoheptulose 1,7-bisphosphate + H2O = D-sedoheptulose 7-phosphate + phosphate [RHEA:17461]

Pathway: Calvin cycle (carbohydrate biosynthesis) in Moorena bouillonii PNG.
